Tetrahydrofolate interconversion in Euroglyphus maynei

Class: One-carbon metabolism. Proteins placed by automatic annotation (unreviewed entries).

Member: glycine hydroxymethyltransferase (EC 2.1.2.1). Genes: BLA29_000811 (A0A1Y3AMR0)
  (6R)-5,10-methylene-5,6,7,8-tetrahydrofolate + glycine + H2O = (6S)-5,6,7,8-tetrahydrofolate + L-serine [RHEA:15481]
Other members. Genes: BLA29_000934 (A0A1Y3AKT6), BLA29_006147 (A0A1Y3AT29), BLA29_004867 (A0A1Y3BGG0), BLA29_011627 (A0A1Y3BLY6)
